EMBL GEMs Thiobacillus thioparus DSM 505: Cell Envelope Biosynthesis
Organism: Thiobacillus thioparus DSM 505
90 reactions and 34 genes.
The model file names no subsystems; reactions are grouped by the subsystem or pathway that their identifiers have in BiGG, VMH, KEGG or MetaCyc, so a group may be only a fragment of its pathway.

1. 3-oxoacyl-[acyl-carrier-protein] reductase (n-C4:0) (3OAR40), EC 1.1.1.100
   Acetoacetyl-ACP + H+ + NADPH <=> (3R)-3-Hydroxyacyl-[acyl-carrier protein] + NADP+  (cytosol)
   Genes: WP_018506647.1 or WP_018507432.1 or WP_018509430.1

2. 3-hydroxyacyl-[acyl-carrier-protein] dehydratase (n-C4:0) (3HAD40), EC 4.2.1.58
   (3R)-3-Hydroxyacyl-[acyl-carrier protein] => But-2-enoyl-[acyl-carrier protein] + H2O  (cytosol)
   Genes: WP_018507424.1 or WP_018507626.1

3. Enoyl-[acyl-carrier-protein] reductase (NADH) (n-C4:0) (EAR40x), EC 2.3.1.-
   But-2-enoyl-[acyl-carrier protein] + H+ + NADH => Butyryl-ACP (n-C4:0ACP) + NAD+  (cytosol)
   Genes: WP_026240881.1

4. 3-oxoacyl-[acyl-carrier-protein] synthase (n-C6:0) (3OAS60), EC 2.3.1.86
   Butyryl-ACP (n-C4:0ACP) + H+ + Malonyl-[acyl-carrier protein] => 3-Oxohexanoyl-[acyl-carrier protein] + Acyl carrier protein + CO2  (cytosol)
   Genes: WP_018507420.1 or WP_018507429.1 or WP_018509428.1

5. 3-oxoacyl-[acyl-carrier-protein] reductase (n-C6:0) (3OAR60), EC 2.3.1.86
   3-Oxohexanoyl-[acyl-carrier protein] + H+ + NADPH <=> (R)-3-Hydroxyhexanoyl-[acyl-carrier protein] + NADP+  (cytosol)
   Genes: WP_018506647.1 or WP_018507432.1 or WP_018509430.1

6. 3-hydroxyacyl-[acyl-carrier-protein] dehydratase (n-C6:0) (3HAD60), EC 4.2.1.59
   (R)-3-Hydroxyhexanoyl-[acyl-carrier protein] => H2O + Trans-Hex-2-enoyl-[acyl-carrier protein]  (cytosol)
   Genes: WP_018507424.1 or WP_018507626.1

7. Enoyl-[acyl-carrier-protein] reductase (NADH) (n-C6:0) (EAR60x), EC 2.3.1.-
   H+ + NADH + Trans-Hex-2-enoyl-[acyl-carrier protein] => Hexanoyl-ACP (n-C6:0ACP) + NAD+  (cytosol)
   Genes: WP_026240881.1

8. 3-oxoacyl-[acyl-carrier-protein] synthase (n-C8:0) (3OAS80), EC 2.3.1.86
   H+ + Hexanoyl-ACP (n-C6:0ACP) + Malonyl-[acyl-carrier protein] => 3-Oxooctanoyl-[acyl-carrier protein] + Acyl carrier protein + CO2  (cytosol)
   Genes: WP_018507420.1 or WP_018507429.1 or WP_018509428.1

9. 3-oxoacyl-[acyl-carrier-protein] reductase (n-C8:0) (3OAR80), EC 2.3.1.86
   3-Oxooctanoyl-[acyl-carrier protein] + H+ + NADPH <=> (R)-3-Hydroxyoctanoyl-[acyl-carrier protein] + NADP+  (cytosol)
   Genes: WP_018506647.1 or WP_018507432.1 or WP_018509430.1

10. 3-hydroxyacyl-[acyl-carrier-protein] dehydratase (n-C8:0) (3HAD80), EC 4.2.1.59
   (R)-3-Hydroxyoctanoyl-[acyl-carrier protein] => H2O + Trans-Oct-2-enoyl-[acyl-carrier protein]  (cytosol)
   Genes: WP_018507424.1 or WP_018507626.1

11. Enoyl-[acyl-carrier-protein] reductase (NADH) (n-C8:0) (EAR80x), EC 2.3.1.-
   H+ + NADH + Trans-Oct-2-enoyl-[acyl-carrier protein] => NAD+ + Octanoyl-ACP (n-C8:0ACP)  (cytosol)
   Genes: WP_026240881.1

12. 3-oxoacyl-[acyl-carrier-protein] synthase (n-C10:0) (3OAS100), EC 2.3.1.86
   H+ + Malonyl-[acyl-carrier protein] + Octanoyl-ACP (n-C8:0ACP) => 3-Oxodecanoyl-[acyl-carrier protein] + Acyl carrier protein + CO2  (cytosol)
   Genes: WP_018507420.1 or WP_018507429.1 or WP_018509428.1

13. 3-oxoacyl-[acyl-carrier-protein] reductase (n-C10:0) (3OAR100), EC 2.3.1.86
   3-Oxodecanoyl-[acyl-carrier protein] + H+ + NADPH <=> (R)-3-Hydroxydecanoyl-[acyl-carrier protein] + NADP+  (cytosol)
   Genes: WP_018506647.1 or WP_018507432.1 or WP_018509430.1

14. 3-hydroxyacyl-[acyl-carrier-protein] dehydratase (n-C10:0) (3HAD100), EC 4.2.1.59
   (R)-3-Hydroxydecanoyl-[acyl-carrier protein] => H2O + Trans-Dec-2-enoyl-[acyl-carrier protein]  (cytosol)
   Genes: WP_018507424.1 or WP_018507626.1

15. Enoyl-[acyl-carrier-protein] reductase (NADH) (n-C10:0) (EAR100x), EC 2.3.1.-
   H+ + NADH + Trans-Dec-2-enoyl-[acyl-carrier protein] => Decanoyl-ACP (n-C10:0ACP) + NAD+  (cytosol)
   Genes: WP_026240881.1

16. 3-oxoacyl-[acyl-carrier-protein] synthase (n-C12:0) (3OAS120), EC 2.3.1.86
   Decanoyl-ACP (n-C10:0ACP) + H+ + Malonyl-[acyl-carrier protein] => 3-Oxododecanoyl-[acyl-carrier protein] + Acyl carrier protein + CO2  (cytosol)
   Genes: WP_018507420.1 or WP_018507429.1 or WP_018509428.1

17. 3-oxoacyl-[acyl-carrier-protein] reductase (n-C12:0) (3OAR120), EC 2.3.1.86
   3-Oxododecanoyl-[acyl-carrier protein] + H+ + NADPH <=> (R)-3-Hydroxydodecanoyl-[acyl-carrier protein] + NADP+  (cytosol)
   Genes: WP_018506647.1 or WP_018507432.1 or WP_018509430.1

18. 3-hydroxyacyl-[acyl-carrier-protein] dehydratase (n-C12:0) (3HAD120), EC 4.2.1.59
   (R)-3-Hydroxydodecanoyl-[acyl-carrier protein] => H2O + Trans-Dodec-2-enoyl-[acyl-carrier protein]  (cytosol)
   Genes: WP_018507424.1 or WP_018507626.1

19. Enoyl-[acyl-carrier-protein] reductase (NADH) (n-C12:0) (EAR120x), EC 2.3.1.-
   H+ + NADH + Trans-Dodec-2-enoyl-[acyl-carrier protein] => Dodecanoyl-ACP (n-C12:0ACP) + NAD+  (cytosol)
   Genes: WP_026240881.1

20. 3-oxoacyl-[acyl-carrier-protein] synthase (n-C14:0) (3OAS140), EC 2.3.1.86
   Dodecanoyl-ACP (n-C12:0ACP) + H+ + Malonyl-[acyl-carrier protein] => 3-Oxotetradecanoyl-[acyl-carrier protein] + Acyl carrier protein + CO2  (cytosol)
   Genes: WP_018507420.1 or WP_018507429.1 or WP_018509428.1

21. 3-oxoacyl-[acyl-carrier-protein] reductase (n-C14:0) (3OAR140), EC 2.3.1.86
   3-Oxotetradecanoyl-[acyl-carrier protein] + H+ + NADPH <=> (R)-3-Hydroxytetradecanoyl-[acyl-carrier protein] + NADP+  (cytosol)
   Genes: WP_018506647.1 or WP_018507432.1 or WP_018509430.1

22. 3-hydroxyacyl-[acyl-carrier-protein] dehydratase (n-C14:0) (3HAD140), EC 4.2.1.59
   (R)-3-Hydroxytetradecanoyl-[acyl-carrier protein] => H2O + Trans-Tetradec-2-enoyl-[acyl-carrier protein]  (cytosol)
   Genes: WP_018507424.1 or WP_018507626.1

23. Enoyl-[acyl-carrier-protein] reductase (NADH) (n-C14:0) (EAR140x), EC 2.3.1.-
   H+ + NADH + Trans-Tetradec-2-enoyl-[acyl-carrier protein] => Myristoyl-ACP (n-C14:0ACP) + NAD+  (cytosol)
   Genes: WP_026240881.1

24. 3-oxoacyl-[acyl-carrier-protein] synthase (n-C16:0) (3OAS160), EC 2.3.1.86
   H+ + Malonyl-[acyl-carrier protein] + Myristoyl-ACP (n-C14:0ACP) => 3-Oxohexadecanoyl-[acyl-carrier protein] + Acyl carrier protein + CO2  (cytosol)
   Genes: WP_018507420.1 or WP_018507429.1 or WP_018509428.1

25. 3-oxoacyl-[acyl-carrier-protein] reductase (n-C16:0) (3OAR160), EC 2.3.1.86
   3-Oxohexadecanoyl-[acyl-carrier protein] + H+ + NADPH <=> R-3-hydroxypalmitoyl-[acyl-carrier protein] + NADP+  (cytosol)
   Genes: WP_018506647.1 or WP_018507432.1 or WP_018509430.1

26. 3-hydroxyacyl-[acyl-carrier-protein] dehydratase (n-C16:0) (3HAD160), EC 4.2.1.59
   R-3-hydroxypalmitoyl-[acyl-carrier protein] => H2O + Trans-Hexadec-2-enoyl-[acyl-carrier protein]  (cytosol)
   Genes: WP_018507424.1 or WP_018507626.1

27. Enoyl-[acyl-carrier-protein] reductase (NADH) (n-C16:0) (EAR160x), EC 1.3.1.9
   H+ + NADH + Trans-Hexadec-2-enoyl-[acyl-carrier protein] => NAD+ + Palmitoyl-ACP (n-C16:0ACP)  (cytosol)
   Genes: WP_026240881.1

28. 3-oxoacyl-[acyl-carrier-protein] synthase (n-C18:0) (3OAS180), EC 2.3.1.41
   H+ + Malonyl-[acyl-carrier protein] + Palmitoyl-ACP (n-C16:0ACP) => 3-Oxooctadecanoyl-[acyl-carrier protein] + Acyl carrier protein + CO2  (cytosol)
   Genes: WP_018507420.1 or WP_018507429.1 or WP_018509428.1

29. 3-oxoacyl-[acyl-carrier-protein] reductase (n-C18:0) (3OAR180), EC 1.1.1.100
   3-Oxooctadecanoyl-[acyl-carrier protein] + H+ + NADPH <=> (R)-3-Hydroxyoctadecanoyl-[acyl-carrier protein] + NADP+  (cytosol)
   Genes: WP_018506647.1 or WP_018507432.1 or WP_018509430.1

30. 3-hydroxyacyl-[acyl-carrier-protein] dehydratase (n-C18:0) (3HAD180), EC 4.2.1.61
   (R)-3-Hydroxyoctadecanoyl-[acyl-carrier protein] => H2O + Trans-octadec-2-enoyl-[acyl-carrier protein]  (cytosol)
   Genes: WP_018507424.1 or WP_018507626.1

31. Enoyl-[acyl-carrier-protein] reductase (NADH) (n-C18:0) (EAR180x), EC 1.3.1.9
   H+ + NADH + Trans-octadec-2-enoyl-[acyl-carrier protein] => NAD+ + Octadecanoyl-ACP (n-C18:0ACP)  (cytosol)
   Genes: WP_026240881.1

32. Enoyl-[acyl-carrier-protein] reductase (NADPH) (n-C18:0) (EAR180y), EC 1.3.1.10
   H+ + NADPH + Trans-octadec-2-enoyl-[acyl-carrier protein] => NADP+ + Octadecanoyl-ACP (n-C18:0ACP)  (cytosol)
   Genes: WP_026240881.1

33. Enoyl-[acyl-carrier-protein] reductase (NADPH) (n-C16:0) (EAR160y), EC 1.3.1.10
   H+ + NADPH + Trans-Hexadec-2-enoyl-[acyl-carrier protein] => NADP+ + Palmitoyl-ACP (n-C16:0ACP)  (cytosol)
   Genes: WP_026240881.1

34. Enoyl-[acyl-carrier-protein] reductase (NADPH) (n-C14:0) (EAR140y), EC 2.3.1.86
   H+ + NADPH + Trans-Tetradec-2-enoyl-[acyl-carrier protein] => Myristoyl-ACP (n-C14:0ACP) + NADP+  (cytosol)
   Genes: WP_026240881.1

35. Enoyl-[acyl-carrier-protein] reductase (NADPH) (n-C12:0) (EAR120y), EC 2.3.1.86
   H+ + NADPH + Trans-Dodec-2-enoyl-[acyl-carrier protein] => Dodecanoyl-ACP (n-C12:0ACP) + NADP+  (cytosol)
   Genes: WP_026240881.1

36. Enoyl-[acyl-carrier-protein] reductase (NADPH) (n-C10:0) (EAR100y), EC 2.3.1.86
   H+ + NADPH + Trans-Dec-2-enoyl-[acyl-carrier protein] => Decanoyl-ACP (n-C10:0ACP) + NADP+  (cytosol)
   Genes: WP_026240881.1

37. Trans-2-decenoyl-ACP isomerase (T2DECAI)
   Trans-Dec-2-enoyl-[acyl-carrier protein] <=> Cis-dec-3-enoyl-[acyl-carrier protein] (n-C10:1)  (cytosol)
   Genes: WP_018507626.1

38. 3-oxoacyl-[acyl-carrier-protein] synthase (n-C12:1) (3OAS121), EC 2.3.1.41
   Cis-dec-3-enoyl-[acyl-carrier protein] (n-C10:1) + H+ + Malonyl-[acyl-carrier protein] => 3-oxo-cis-dodec-5-enoyl-[acyl-carrier protein] + Acyl carrier protein + CO2  (cytosol)
   Genes: WP_018507420.1 or WP_018507429.1

39. 3-oxoacyl-[acyl-carrier-protein] reductase (n-C12:1) (3OAR121), EC 1.1.1.100
   3-oxo-cis-dodec-5-enoyl-[acyl-carrier protein] + H+ + NADPH => (R)-3-hydroxy-cis-dodec-5-enoyl-[acyl-carrier protein] + NADP+  (cytosol)
   Genes: WP_018506647.1 or WP_018507432.1 or WP_018509430.1

40. 3-hydroxyacyl-[acyl-carrier-protein] dehydratase (n-C12:1) (3HAD121), EC 4.2.1.61
   (R)-3-hydroxy-cis-dodec-5-enoyl-[acyl-carrier protein] => H2O + Trans-3-cis-5-dodecenoyl-[acyl-carrier protein]  (cytosol)
   Genes: WP_018507424.1 or WP_018507626.1

41. Enoyl-[acyl-carrier-protein] reductase (NADH) (n-C12:1) (EAR121x), EC 1.3.1.9
   H+ + NADH + Trans-3-cis-5-dodecenoyl-[acyl-carrier protein] => Cis-dodec-5-enoyl-[acyl-carrier protein] (n-C12:1) + NAD+  (cytosol)
   Genes: WP_026240881.1

42. 3-oxoacyl-[acyl-carrier-protein] synthase (n-C14:1) (3OAS141), EC 2.3.1.41
   Cis-dodec-5-enoyl-[acyl-carrier protein] (n-C12:1) + H+ + Malonyl-[acyl-carrier protein] => 3-oxo-cis-myristol-7-eoyl-[acyl-carrier protein] + Acyl carrier protein + CO2  (cytosol)
   Genes: WP_018507420.1 or WP_018507429.1

43. 3-oxoacyl-[acyl-carrier-protein] reductase (n-C14:1) (3OAR141), EC 1.1.1.100
   3-oxo-cis-myristol-7-eoyl-[acyl-carrier protein] + H+ + NADPH => (R)-3-hydroxy-cis-myristol-7-eoyl-[acyl-carrier protein] + NADP+  (cytosol)
   Genes: WP_018506647.1 or WP_018507432.1 or WP_018509430.1

44. 3-hydroxyacyl-[acyl-carrier-protein] dehydratase (n-C14:1) (3HAD141), EC 4.2.1.61
   (R)-3-hydroxy-cis-myristol-7-eoyl-[acyl-carrier protein] => H2O + Trans-3-cis-7-myristoleoyl-[acyl-carrier protein]  (cytosol)
   Genes: WP_018507424.1 or WP_018507626.1

45. Enoyl-[acyl-carrier-protein] reductase (NADH) (n-C14:1) (EAR141x), EC 1.3.1.9
   H+ + NADH + Trans-3-cis-7-myristoleoyl-[acyl-carrier protein] => NAD+ + Cis-tetradec-7-enoyl-[acyl-carrier protein] (n-C14:1)  (cytosol)
   Genes: WP_026240881.1

46. 3-oxoacyl-[acyl-carrier-protein] synthase (n-C16:1) (3OAS161), EC 2.3.1.41
   H+ + Malonyl-[acyl-carrier protein] + Cis-tetradec-7-enoyl-[acyl-carrier protein] (n-C14:1) => 3-oxo-cis-palm-9-eoyl-[acyl-carrier protein] + Acyl carrier protein + CO2  (cytosol)
   Genes: WP_018507420.1 or WP_018507429.1

47. 3-oxoacyl-[acyl-carrier-protein] reductase (n-C16:1) (3OAR161), EC 1.1.1.100
   3-oxo-cis-palm-9-eoyl-[acyl-carrier protein] + H+ + NADPH => (R)-3-hydroxy-cis-palm-9-eoyl-[acyl-carrier protein] + NADP+  (cytosol)
   Genes: WP_018506647.1 or WP_018507432.1 or WP_018509430.1

48. 3-hydroxyacyl-[acyl-carrier-protein] dehydratase (n-C16:1) (3HAD161), EC 4.2.1.61
   (R)-3-hydroxy-cis-palm-9-eoyl-[acyl-carrier protein] => H2O + Trans-3-cis-9-palmitoleoyl-[acyl-carrier protein]  (cytosol)
   Genes: WP_018507424.1 or WP_018507626.1

49. Enoyl-[acyl-carrier-protein] reductase (NADH) (n-C16:1) (EAR161x), EC 1.3.1.9
   H+ + NADH + Trans-3-cis-9-palmitoleoyl-[acyl-carrier protein] => Cis-hexadec-9-enoyl-[acyl-carrier protein] (n-C16:1) + NAD+  (cytosol)
   Genes: WP_026240881.1

50. 3-oxoacyl-[acyl-carrier-protein] synthase (n-C18:1) (3OAS181), EC 2.3.1.179
   H+ + Cis-hexadec-9-enoyl-[acyl-carrier protein] (n-C16:1) + Malonyl-[acyl-carrier protein] => 3-oxo-cis-vacc-11-enoyl-[acyl-carrier protein] + Acyl carrier protein + CO2  (cytosol)
   Genes: WP_018507420.1 or WP_018507429.1 or WP_018509428.1

51. 3-oxoacyl-[acyl-carrier-protein] reductase (n-C18:1) (3OAR181), EC 1.1.1.100
   3-oxo-cis-vacc-11-enoyl-[acyl-carrier protein] + H+ + NADPH => (R)-3-hydroxy-cis-vacc-11-enoyl-[acyl-carrier protein] + NADP+  (cytosol)
   Genes: WP_018506647.1 or WP_018507432.1 or WP_018509430.1

52. 3-hydroxyacyl-[acyl-carrier-protein] dehydratase (n-C18:1) (3HAD181), EC 4.2.1.61
   (R)-3-hydroxy-cis-vacc-11-enoyl-[acyl-carrier protein] => H2O + Trans-3-cis-11-vacceoyl-[acyl-carrier protein]  (cytosol)
   Genes: WP_018507424.1 or WP_018507626.1

53. Enoyl-[acyl-carrier-protein] reductase (NADH) (n-C18:1) (EAR181x), EC 1.3.1.9
   H+ + NADH + Trans-3-cis-11-vacceoyl-[acyl-carrier protein] => NAD+ + Cis-octadec-11-enoyl-[acyl-carrier protein] (n-C18:1)  (cytosol)
   Genes: WP_026240881.1

54. Enoyl-[acyl-carrier-protein] reductase (NADPH) (n-C18:1) (EAR181y), EC 1.3.1.10
   H+ + NADPH + Trans-3-cis-11-vacceoyl-[acyl-carrier protein] => NADP+ + Cis-octadec-11-enoyl-[acyl-carrier protein] (n-C18:1)  (cytosol)
   Genes: WP_026240881.1

55. Enoyl-[acyl-carrier-protein] reductase (NADPH) (n-C16:1) (EAR161y), EC 1.3.1.10
   H+ + NADPH + Trans-3-cis-9-palmitoleoyl-[acyl-carrier protein] => Cis-hexadec-9-enoyl-[acyl-carrier protein] (n-C16:1) + NADP+  (cytosol)
   Genes: WP_026240881.1

56. Enoyl-[acyl-carrier-protein] reductase (NADPH) (n-C14:1) (EAR141y), EC 1.3.1.10
   H+ + NADPH + Trans-3-cis-7-myristoleoyl-[acyl-carrier protein] => NADP+ + Cis-tetradec-7-enoyl-[acyl-carrier protein] (n-C14:1)  (cytosol)
   Genes: WP_026240881.1

57. Enoyl-[acyl-carrier-protein] reductase (NADPH) (n-C12:1) (EAR121y), EC 1.3.1.10
   H+ + NADPH + Trans-3-cis-5-dodecenoyl-[acyl-carrier protein] => Cis-dodec-5-enoyl-[acyl-carrier protein] (n-C12:1) + NADP+  (cytosol)
   Genes: WP_026240881.1

58. Enoyl-[acyl-carrier-protein] reductase (NADPH) (n-C8:0) (EAR80y), EC 2.3.1.86
   H+ + NADPH + Trans-Oct-2-enoyl-[acyl-carrier protein] => NADP+ + Octanoyl-ACP (n-C8:0ACP)  (cytosol)
   Genes: WP_026240881.1

59. Enoyl-[acyl-carrier-protein] reductase (NADPH) (n-C6:0) (EAR60y), EC 2.3.1.86
   H+ + NADPH + Trans-Hex-2-enoyl-[acyl-carrier protein] => Hexanoyl-ACP (n-C6:0ACP) + NADP+  (cytosol)
   Genes: WP_026240881.1

60. Enoyl-[acyl-carrier-protein] reductase (NADPH) (n-C4:0) (EAR40y), EC 2.3.1.86
   But-2-enoyl-[acyl-carrier protein] + H+ + NADPH => Butyryl-ACP (n-C4:0ACP) + NADP+  (cytosol)
   Genes: WP_026240881.1

61. D-alanine-D-alanine ligase (reversible) (ALAALAr), EC 6.3.2.4
   2 D-Alanine + ATP <=> ADP + D-Alanyl-D-alanine + H+ + Phosphate  (cytosol)
   Genes: WP_018509159.1

62. UDP-N-acetylmuramoyl-L-alanyl-D-glutamyl-meso-2,6-diaminopimeloyl-D-alanyl-D-alanine synthetase (UGMDDS), EC 6.3.2.10
   D-Alanyl-D-alanine + ATP + UDP-N-acetylmuramoyl-L-alanyl-D-gamma-glutamyl-meso-2,6-diaminopimelate => ADP + H+ + Phosphate + UDP-N-acetylmuramoyl-L-alanyl-D-glutamyl-meso-2,6-diaminopimeloyl-D-alanyl-D-alanine  (cytosol)
   Genes: WP_018509167.1

63. Phospho-N-acetylmuramoyl-pentapeptide-transferase (meso-2,6-diaminopimelate) (PAPPT3), EC 2.7.8.13
   Undecaprenyl phosphate + UDP-N-acetylmuramoyl-L-alanyl-D-glutamyl-meso-2,6-diaminopimeloyl-D-alanyl-D-alanine => Undecaprenyl-diphospho-N-acetylmuramoyl-L-alanyl-D-glutamyl-meso-2,6-diaminopimeloyl-D-alanyl-D-alanine + UMP  (cytosol)
   Genes: WP_018509166.1

64. UDP-N-acetylglucosamine-N-acetylmuramyl-(pentapeptide)pyrophosphoryl-undecaprenol N-acetylglucosamine transferase (UAGPT3), EC 2.4.1.227
   UDP-N-acetyl-D-glucosamine + Undecaprenyl-diphospho-N-acetylmuramoyl-L-alanyl-D-glutamyl-meso-2,6-diaminopimeloyl-D-alanyl-D-alanine => H+ + Undecaprenyl-diphospho-N-acetylmuramoyl-(N-acetylglucosamine)-L-ala-D-glu-meso-2,6-diaminopimeloyl-D-ala-D-ala + UDP  (cytosol)
   Genes: WP_018509163.1

65. Fatty-acid-CoA ligase (dodecanoate transport via vectoral Co-A coupling) (FACOAL120t2pp)
   ATP [cytosol] + CoA [cytosol] + Dodecanoate (n-C12:0) [periplasm] + H+ [periplasm] => AMP [cytosol] + Dodecanoyl-CoA (n-C12:0CoA) [cytosol] + H+ [cytosol] + Diphosphate [cytosol]
   Genes: WP_018506645.1 or WP_018507423.1

66. Fatty-acid-CoA ligase (tetradecanoate transport via vectoral Co-A coupling) (FACOAL140t2pp)
   ATP [cytosol] + CoA [cytosol] + H+ [periplasm] + Tetradecanoate (n-C14:0) [periplasm] => AMP [cytosol] + H+ [cytosol] + Diphosphate [cytosol] + Tetradecanoyl-CoA (n-C14:0CoA) [cytosol]
   Genes: WP_018506645.1 or WP_018507423.1

67. Fatty-acid-CoA ligase (tetradecenoate transport via vectoral Co-A coupling) (FACOAL141t2pp)
   ATP [cytosol] + CoA [cytosol] + H+ [periplasm] + Tetradecenoate (n-C14:1) [periplasm] => AMP [cytosol] + H+ [cytosol] + Diphosphate [cytosol] + Tetradecenoyl-CoA (n-C14:1CoA) [cytosol]
   Genes: WP_018506645.1 or WP_018507423.1

68. Fatty-acid-CoA ligase (hexadecanoate transport via vectoral Co-A coupling) (FACOAL160t2pp)
   ATP [cytosol] + CoA [cytosol] + H+ [periplasm] + Hexadecanoate (n-C16:0) [periplasm] => AMP [cytosol] + H+ [cytosol] + Palmitoyl-CoA (n-C16:0CoA) [cytosol] + Diphosphate [cytosol]
   Genes: WP_018506645.1 or WP_018507423.1

69. Fatty-acid-CoA ligase (hexadecenoate transport via vectoral Co-A coupling) (FACOAL161t2pp)
   ATP [cytosol] + CoA [cytosol] + H+ [periplasm] + Hexadecenoate (n-C16:1) [periplasm] => AMP [cytosol] + H+ [cytosol] + Hexadecenoyl-CoA (n-C16:1CoA) [cytosol] + Diphosphate [cytosol]
   Genes: WP_018506645.1 or WP_018507423.1

70. Fatty-acid-CoA ligase (octadecanoate transport via vectoral Co-A coupling) (FACOAL180t2pp)
   ATP [cytosol] + CoA [cytosol] + H+ [periplasm] + Octadecanoate (n-C18:0) [periplasm] => AMP [cytosol] + H+ [cytosol] + Diphosphate [cytosol] + Stearoyl-CoA (n-C18:0CoA) [cytosol]
   Genes: WP_018506645.1 or WP_018507423.1

71. Fatty-acid-CoA ligase (octadecenoate transport via vectoral Co-A coupling) (FACOAL181t2pp)
   ATP [cytosol] + CoA [cytosol] + H+ [periplasm] + Octadecenoate (n-C18:1) [periplasm] => AMP [cytosol] + H+ [cytosol] + Octadecenoyl-CoA (n-C18:1CoA) [cytosol] + Diphosphate [cytosol]
   Genes: WP_018506645.1 or WP_018507423.1

72. Fatty-acid-CoA ligase (hexanoate transport via vectoral Co-A coupling) (FACOAL60t2pp)
   ATP [cytosol] + CoA [cytosol] + H+ [periplasm] + Hexanoate (n-C6:0) [periplasm] => AMP [cytosol] + H+ [cytosol] + Hexanoyl-CoA (n-C6:0CoA) [cytosol] + Diphosphate [cytosol]
   Genes: WP_018506645.1 or WP_018507423.1

73. Glucosamine-1-phosphate N-acetyltransferase (G1PACT), EC 2.3.1.157
   Acetyl-CoA + D-Glucosamine 1-phosphate => N-Acetyl-D-glucosamine 1-phosphate + CoA + H+  (cytosol)
   Genes: WP_018507026.1 or WP_018509328.1

74. UDP-N-acetylglucosamine diphosphorylase (UAGDP), EC 2.7.7.23
   N-Acetyl-D-glucosamine 1-phosphate + H+ + UTP => Diphosphate + UDP-N-acetyl-D-glucosamine  (cytosol)
   Genes: WP_018507026.1 or WP_018509328.1

75. UDP-N-acetylglucosamine 1-carboxyvinyltransferase (UAGCVT), EC 2.5.1.7
   Phosphoenolpyruvate + UDP-N-acetyl-D-glucosamine => Phosphate + UDP-N-acetyl-3-O-(1-carboxyvinyl)-D-glucosamine  (cytosol)
   Genes: WP_018506521.1

76. UDP-N-acetylenolpyruvoylglucosamine reductase (UAPGR), EC 1.3.1.98
   H+ + NADPH + UDP-N-acetyl-3-O-(1-carboxyvinyl)-D-glucosamine => NADP+ + UDP-N-acetylmuramate  (cytosol)
   Genes: WP_018509160.1

77. UDP-N-acetylmuramoyl-L-alanine synthetase (UAMAS), EC 6.3.2.8
   L-Alanine + ATP + UDP-N-acetylmuramate => ADP + H+ + Phosphate + UDP-N-acetylmuramoyl-L-alanine  (cytosol)
   Genes: WP_018509161.1

78. UDP-N-acetylmuramoyl-L-alanyl-D-glutamate synthetase (UAMAGS), EC 6.3.2.9
   ATP + D-Glutamate + UDP-N-acetylmuramoyl-L-alanine => ADP + H+ + Phosphate + UDP-N-acetylmuramoyl-L-alanyl-D-glutamate  (cytosol)
   Genes: WP_018509165.1

79. UDP-N-acetylmuramoyl-L-alanyl-D-glutamyl-meso-2,6-diaminopimelate synthetase (UAAGDS), EC 6.3.2.13
   Meso-2,6-Diaminoheptanedioate + ATP + UDP-N-acetylmuramoyl-L-alanyl-D-glutamate => ADP + H+ + Phosphate + UDP-N-acetylmuramoyl-L-alanyl-D-gamma-glutamyl-meso-2,6-diaminopimelate  (cytosol)
   Genes: WP_018509168.1

80. UTP-glucose-1-phosphate uridylyltransferase (irreversible) (GALUi), EC 2.7.7.9
   D-Glucose 1-phosphate + H+ + UTP => Diphosphate + UDPglucose  (cytosol)
   Genes: WP_018508625.1

81. UDPglucose 6-dehydrogenase (UDPGD), EC 1.1.1.22
   H2O + 2 NAD+ + UDPglucose => 3 H+ + 2 NADH + UDP-D-glucuronate  (cytosol)
   Genes: WP_018507790.1

82. Glutamine-fructose-6-phosphate transaminase (GF6PTA), EC 2.6.1.16
   D-Fructose 6-phosphate + L-Glutamine => D-Glucosamine 6-phosphate + L-Glutamate  (cytosol)
   Genes: WP_018509329.1

83. Phosphoglucosamine mutase (PGAMT), EC 5.4.2.10
   D-Glucosamine 1-phosphate <=> D-Glucosamine 6-phosphate  (cytosol)
   Genes: WP_018508000.1 or WP_018508311.1

84. Glutamate racemase (GLUR), EC 5.1.1.3
   D-Glutamate <=> L-Glutamate  (cytosol)
   Genes: WP_018509383.1

85. Myo-inositol 1-phosphatase (MI1PP), EC 3.1.3.25
   H2O + 1D-myo-Inositol 1-phosphate => Myo-Inositol + Phosphate  (cytosol)
   Genes: WP_018508337.1 or WP_026240945.1

86. DTDP-4-dehydrorhamnose reductase (TDPDRR), EC 1.1.1.133
   DTDP-4-dehydro-6-deoxy-L-mannose + H+ + NADPH => DTDP-L-rhamnose + NADP+  (cytosol)
   Genes: WP_018506410.1

87. Undecaprenyl-diphosphatase (UDCPDP)
   H2O + Undecaprenyl diphosphate => H+ + Phosphate + Undecaprenyl phosphate  (cytosol)
   Genes: WP_018507451.1

88. Undecaprenyl phosphate 4-amino-4-deoxy L-arabinose synthase (UPLA4NT)
   Undecaprenyl phosphate + Uridine 5''-diphospho-{beta}-4-deoxy-4-amino-L-arabinose => Undecaprenyl phosphate-4-amino-4-deoxy-L-arabinose + UDP  (cytosol)
   Genes: WP_018508133.1

89. GDP-mannose phyrophosphatase (GDPMNP), EC 3.6.1.21
   GDP-D-mannose + H2O => GMP + 2 H+ + D-Mannose 1-phosphate  (cytosol)

90. Mannose-1-phosphate guanylyltransferase (GDP) (MAN1PT2), EC 2.7.7.22
   GDP + H+ + D-Mannose 1-phosphate => GDP-D-mannose + Phosphate  (cytosol)
   Genes: WP_018507026.1 or WP_018508395.1